L-lysine degradation via saccharopine pathway in Mycosarcoma maydis

Class: Amino-acid degradation. Proteins placed by automatic annotation (unreviewed entries).

Other members. Genes: UMAG_10804 (A0A0D1CAI6)
